KDO(2)-lipid A biosynthesis in Methylobacterium pseudosasicola

Class: Glycolipid biosynthesis. Proteins placed by automatic annotation (unreviewed entries).

Other members. Genes: acpP (SAMN05192568_102094, A0A1I4NFF8)
